Pathway: Nucleotide excision repair - Mycobacterium dioxanotrophicus
KEGG pathway mdx03420
Organism: Mycobacterium dioxanotrophicus (Prokaryotes > Bacteria > Actinomycetota > Mycobacterium)
Derived from the reference map by orthology, which does not show that the pathway is active here.
Class: Genetic Information Processing > Replication and repair

Nucleotide excision repair (NER) is a mechanism to recognize and repair bulky DNA damage caused by compounds, environmental carcinogens, and exposure to UV-light. In humans hereditary defects in the NER pathway are linked to at least three diseases: xeroderma pigmentosum (XP), Cockayne syndrome (CS), and trichothiodystrophy (TTD). The repair of damaged DNA involves at least 30 polypeptides within two different sub-pathways of NER known as transcription-coupled repair (TCR-NER) and global genome repair (GGR-NER). TCR refers to the expedited repair of lesions located in the actively transcribed strand of genes by RNA polymerase II (RNAP II). In GGR-NER the first step of damage recognition involves XPC-hHR23B complex together with XPE complex (in prokaryotes, uvrAB complex). The following steps of GGR-NER and TCR-NER are similar.

Genes:
- BTO20_07650: transcription-repair coupling factor [K03723; EC 5.6.2.4]
- BTO20_14370: excinuclease ABC subunit A [K03701]
- BTO20_14390: excinuclease ABC subunit A [K03701]
- BTO20_14340: excinuclease ABC subunit B [K03702]
- BTO20_18570: excinuclease ABC subunit C [K03703]
- BTO20_28970: DNA helicase PcrA [K03657; EC 5.6.2.4]
- BTO20_25340: ATP-dependent DNA helicase [K03657; EC 5.6.2.4]
- BTO20_25395: ATP-dependent DNA helicase [K03657; EC 5.6.2.4]
- BTO20_06735: hypothetical protein [K03657; EC 5.6.2.4]
- BTO20_14300: DNA polymerase I [K02335; EC 2.7.7.7]
- BTO20_23635: DNA ligase (NAD(+)) LigA [K01972; EC 6.5.1.2]
- BTO20_29910: helicase [K10843; EC 5.6.2.4]
